2172536.3 (emmamglass/ProbioticsAndWomensHealth): Amino sugar and nucleotide sugar metabolism
Organism: Solilutibacter oculi
12 reactions and 13 genes.
The model file names no subsystems; reactions are grouped by the subsystem or pathway that their identifiers have in BiGG, VMH, KEGG or MetaCyc, so a group may be only a fragment of its pathway.
Gene identifiers with a prefix, such as dbr:Deba_2097, appear to be sequence matches in KEGG and can belong to other species.

1. Udp-4-Deoxy-4-Formamido-L-Arabinose:Undecaprenyl-Phosphate 4-Deoxy-4-Formamido-L-Arabinosyltransferase (rxn07476_c), EC 2.4.2.-, 2.7.8.30
   UDP-L-Ara4FN + H+ + Undecaprenylphosphate <=> Undecaprenyl phosphate alpha-L-Ara4FN + UDP  (cytosol)
   Genes: dbr:Deba_2097 or peg:E5R92_02895

2. UDP-N-acetylmuramate:NADP+ oxidoreductase (rxn02285_c), EC 1.1.1.158, 1.3.1.98
   NADP + UDP-MurNAc <=> NADPH + H+ + UDP-N-acetylglucosamine enolpyruvate  (cytosol)
   Genes: lue:DCD74_03070

3. UDP-N-acetylmuramate:NADP+ oxidoreductase (rxn02284_c), EC 1.1.1.158, 1.3.1.98
   UDP-MurNAc + NAD <=> NADH + H+ + UDP-N-acetylglucosamine enolpyruvate  (cytosol)
   Genes: lue:DCD74_03070

4. chitobiose N-acetylglucosaminohydrolase (rxn15005_c), EC 3.2.1.52
   Chitobiose + H2O <=> 2 N-Acetyl-beta-D-glucosamine  (cytosol)
   Genes: lue:DCD74_03000 or pth:PTH_2281

5. rxn04703 (rxn04703_c), EC 1.1.1.-
   H2O + 2 NAD + UDP-N-acetyl-D-galactosamine <=> UDP-N-acetyl-D-galactosaminuronic acid + 2 NADH + 3 H+  (cytosol)
   Genes: lue:DCD74_04560

6. N-Acetyl-D-glucosamine-6-phosphate amidohydrolase (rxn01484_c), EC 3.5.1.25
   N-Acetyl-D-glucosamine 6-phosphate + H2O <=> Acetate + D-Glucosamine phosphate  (cytosol)
   Genes: noy:EXE57_13345

7. Phosphoglucosamine Mutase (rxn32450_c), EC 5.4.2.10
   D-Glucosamine phosphate <=> D-Glucosamine1-phosphate  (cytosol)
   Genes: lue:DCD74_03350

8. Glucosamine-1-Phosphate N-Acetyltransferase (rxn30020_c), EC 2.3.1.157
   Acetyl-CoA + D-Glucosamine1-phosphate => CoA + H+ + N-Acetyl-D-glucosamine1-phosphate  (cytosol)
   Genes: lue:DCD74_11530

9. Udp-N-Acetylglucosamine Diphosphorylase (rxn30068_c), EC 2.7.7.23
   N-Acetyl-D-glucosamine1-phosphate + UTP <=> PPi + UDP-N-acetylglucosamine  (cytosol)
   Genes: lue:DCD74_11530

10. UDP-N-acetyl-D-glucosamine 2-epimerase (rxn00297_c), EC 5.1.3.14
   UDP-N-acetylglucosamine <=> UDP-N-acetyl-D-mannosamine  (cytosol)
   Genes: lue:DCD74_00525

11. Phosphoenolpyruvate:Udp-N-Acetyl-D-Glucosamine 1-Carboxyvinyl-Transferase (rxn00461_c), EC 2.5.1.7
   UDP-N-acetylglucosamine + Phosphoenolpyruvate => UDP-N-acetylglucosamine enolpyruvate + Phosphate  (cytosol)
   Genes: mpli:E1742_16830 or lsol:GOY17_14635

12. Udp-N-Acetylglucosamine Hydro-Lyase (Inverting; Udp-2-Acetamido-2,6-Dideoxy-Beta-L-Arabino-Hexos-4-Ulose-Forming) (rxn16543_c), EC 4.2.1.115
   UDP-N-acetylglucosamine => UDP-2-acetamido-2,6-dideoxy-beta-L-arabino-4-hexulose + H2O  (cytosol)
   Genes: nmg:Nmag_0147

Genes: dbr:Deba_2097, peg:E5R92_02895, lue:DCD74_00525, mpli:E1742_16830, lsol:GOY17_14635, lue:DCD74_03070, lue:DCD74_03350, nmg:Nmag_0147, lue:DCD74_03000, pth:PTH_2281, lue:DCD74_04560, noy:EXE57_13345, lue:DCD74_11530